Cell cycle organisation > germline development > male germ cell division > regulatory factor (DAZ)
Gossypium hirsutum, MapMan bin assignment (PLAZA 5.0)

Identifier: 13.7.1.2
Parent bin: Cell cycle organisation > germline development > male germ cell division

Genes assigned to this bin (4):
Gohir.A03G209700, Gohir.D02G231400, Gohir.A01G175000, Gohir.D01G166100
